Flavobacterium columnare FC-CSF-53

Carbohydrate-active enzymes of this genome, by CAZy family (locus or protein name [GenBank protein]).
Taxonomy ID: 996
Lineage: cellular organisms; Bacteria; Pseudomonadati; FCB group; Bacteroidota/Chlorobiota group; Bacteroidota; Flavobacteriia; Flavobacteriales; Flavobacteriaceae; Flavobacterium
Glycoside Hydrolases (GH) in 15 proteins; GlycosylTransferases (GT) in 52 proteins; Polysaccharide Lyases (PL) in 3 proteins; Carbohydrate Esterases (CE) in 4 proteins; Carbohydrate-Binding Modules (CBM) in 7 proteins

GH3 (1): ACSLMJ_13445 [XZS98419.1]
GH5 (1): ACSLMJ_04515 [XZS99493.1]
GH13 (1): ACSLMJ_01720 [XZS98974.1]
GH19 (1): ACSLMJ_07195 [XZS99968.1]
GH23 (1): ACSLMJ_07775 [XZT00023.1]
GH23+CBM50+CBM50+CBM50+CBM50 (1): ACSLMJ_04055 [XZS99407.1]
GH25 (1): ACSLMJ_14430 [XZS98589.1]
GH73 (1): ACSLMJ_10965 [XZS97958.1]
GH73+CBM50 (1): ACSLMJ_07105 [XZS99951.1]
GH104 (1): ACSLMJ_09535 [XZS97715.1]
GH163 (1): ACSLMJ_01415 [XZS98918.1]
GH166 (1): ACSLMJ_00715 [XZS98783.1]
GH171 (1): ACSLMJ_06620 [XZT00015.1]
GH191 (1): ACSLMJ_12020 [XZS98153.1]
GHnc (1): ACSLMJ_04345 [XZS99460.1]
GT2 (22): ACSLMJ_12165 [XZS98181.1]; ACSLMJ_02495 [XZS99112.1]; ACSLMJ_14530 [XZS98608.1]; ACSLMJ_09005 [XZS97615.1]; ACSLMJ_07735 [XZS97377.1]; ACSLMJ_14565 [XZS98615.1]; ACSLMJ_12145 [XZS98177.1]; ACSLMJ_00865 [XZS98813.1]; ACSLMJ_08995 [XZS97613.1]; ACSLMJ_14480 [XZS98598.1]; ACSLMJ_10460 [XZS97860.1]; ACSLMJ_12050 [XZS98159.1]; ACSLMJ_06905 [XZS99912.1]; ACSLMJ_12150 [XZS98178.1]; ACSLMJ_10465 [XZS97861.1]; ACSLMJ_04715 [XZS99527.1]; ACSLMJ_04500 [XZS99490.1]; ACSLMJ_01425 [XZS98920.1]; ACSLMJ_05700 [XZS99711.1]; ACSLMJ_08630 [XZS97546.1]; ACSLMJ_14485 [XZS98599.1]; ACSLMJ_13380 [XZS98406.1]
GT4 (9): ACSLMJ_14465 [XZS98595.1]; ACSLMJ_13440 (BshA) [XZS98418.1]; ACSLMJ_14490 (fragment) [XZS98600.1]; ACSLMJ_14540 [XZS98610.1]; ACSLMJ_14475 [XZS98597.1]; ACSLMJ_14455 [XZS98593.1]; ACSLMJ_14620 [XZS98626.1]; ACSLMJ_09010 [XZS97616.1]; ACSLMJ_00725 (PelF) [XZS98785.1]
GT5 (1): ACSLMJ_05655 (fragment) [XZS99702.1]
GT9 (1): ACSLMJ_04755 [XZS99533.1]
GT19 (1): ACSLMJ_01645 (LpxB) [XZS98960.1]
GT28 (1): ACSLMJ_01245 (MurG) [XZS98885.1]
GT30 (1): ACSLMJ_06370 [XZS99835.1]
GT51 (4): ACSLMJ_00550 (PbpC) [XZS98757.1]; ACSLMJ_05620 [XZS99695.1]; ACSLMJ_03895 (MtgA) [XZS99376.1]; ACSLMJ_04470 [XZS99484.1]
GT119 (2): ACSLMJ_01250 [XZS98886.1]; ACSLMJ_01585 (RodA) [XZS98949.1]
GT121 (1): ACSLMJ_14460 (fragment) [XZS98594.1]
GTnc (9): ACSLMJ_14535 [XZS98609.1]; ACSLMJ_14525 [XZS98607.1]; ACSLMJ_04895 [XZS99560.1]; ACSLMJ_14550 [XZS98612.1]; ACSLMJ_04520 [XZS99494.1]; ACSLMJ_08405 [XZS97503.1]; ACSLMJ_13045 [XZS98343.1]; ACSLMJ_09425 [XZS97694.1]; ACSLMJ_12160 [XZS98180.1]
PL8 (1): ACSLMJ_04690 [XZS99522.1]
PL9 (1): ACSLMJ_00685 [XZS98777.1]
PLnc (1): ACSLMJ_08035 [XZS97433.1]
CE4 (2): ACSLMJ_06320 [XZS99827.1]; ACSLMJ_00895 [XZS98819.1]
CE11 (1): ACSLMJ_09225 [XZS97656.1]
CE14 (1): ACSLMJ_10355 (Bshb1) [XZS97843.1]
CBM32 (1): ACSLMJ_00440 [XZS98735.1]
CBM50 (1): ACSLMJ_02720 [XZS99981.1]
CBM50+CBM50+CBM50 (1): ACSLMJ_07500 [XZS97332.1]
CBM50+CBM50+CBM50+CBM50 (2): ACSLMJ_12210 [XZS98190.1]; ACSLMJ_12205 [XZS98189.1]